# Cellular respiration > oxidative phosphorylation > cytochrome c oxidase complex > accessory assembly components > component SURF1

Organism: Cardamine hirsuta
Source: MapMan bin assignment (PLAZA 5.0)

Genes assigned to this bin (2):
- CARHR038140
- CARHR093240

Identifier: 2.4.5.2.8
Parent bin: Cellular respiration > oxidative phosphorylation > cytochrome c oxidase complex > accessory assembly components
